Organism: Histidinibacterium lentulum. Proteins placed by automatic annotation (unreviewed entries).

Member: 3-hydroxyacyl-CoA dehydrogenase (EC 1.1.1.35). Genes: EAT49_04480 (A0A3N2R8A3)
  a (3S)-3-hydroxyacyl-CoA + NAD(+) = a 3-oxoacyl-CoA + NADH + H(+) [RHEA:22432]

Pathway: fatty acid beta-oxidation (lipid metabolism) in Histidinibacterium lentulum.
